Prephenate biosynthesis in Paenibacillus yonginensis

Class: Metabolic intermediate biosynthesis. Proteins placed by automatic annotation (unreviewed entries).

Sub-pathway: prephenate from chorismate
Step 1 of 1: chorismate mutase (EC 5.4.99.5). Genes: AWM70_09810 (A0A1B1N098)
  chorismate = prephenate [RHEA:13897]
